Organism: Suhomyces tanzawaensis NRRL Y-17324. Proteins placed by automatic annotation (unreviewed entries).

Other members. Genes: CANTADRAFT_53549 (A0A1E4SGT7)

Pathway: 7,8-dihydroneopterin triphosphate biosynthesis (cofactor biosynthesis) in Suhomyces tanzawaensis NRRL Y-17324.
